AMP biosynthesis via salvage pathway in Caldicoprobacter faecalis

Class: Purine metabolism. Proteins placed by automatic annotation (unreviewed entries).

Sub-pathway: AMP from ADP
Step 1 of 1: adenylate kinase (EC 2.7.4.3). Genes: adk (SAMN05444406_10244, A0A1I5S9A4)
  AMP + ATP = 2 ADP [RHEA:12973]

Sub-pathway: AMP from adenine
Step 1 of 1: adenine phosphoribosyltransferase (EC 2.4.2.7). Genes: apt (SAMN05444406_11154, A0A1I5VJV8)
  AMP + diphosphate = 5-phospho-alpha-D-ribose 1-diphosphate + adenine [RHEA:16609]
